Adenosylcobalamin biosynthesis in Tessaracoccus oleiagri

Class: Cofactor biosynthesis. Proteins placed by automatic annotation (unreviewed entries).

Sub-pathway: adenosylcobalamin from cob(II)yrinate a,c-diamide
Step 2 of 7: corrinoid adenosyltransferase (EC 2.5.1.17). Genes: SAMN04488242_2435 (A0A1G9LZW6)
  2 cob(II)alamin + reduced [electron-transfer flavoprotein] + 2 ATP = 2 adenosylcob(III)alamin + 2 triphosphate + oxidized [electron-transfer flavoprotein] + 3 H(+) [RHEA:28671]
  2 cob(II)yrinate a,c diamide + reduced [electron-transfer flavoprotein] + 2 ATP = 2 adenosylcob(III)yrinate a,c-diamide + 2 triphosphate + oxidized [electron-transfer flavoprotein] + 3 H(+) [RHEA:11528]
